Cell Envelope Biosynthesis in Terribacillus aidingensis MP602
Subsystem of EMBL GEMs Terribacillus aidingensis MP602, a genome-scale metabolic model of Terribacillus aidingensis MP602. It holds 94 reactions and 32 genes.
The model file names no subsystems; reactions are grouped by the subsystem or pathway that their identifiers have in BiGG, VMH, KEGG or MetaCyc, so a group may be only a fragment of its pathway.

- Acetoacetyl-ACP + H+ + NADPH <-> (3R)-3-Hydroxyacyl-[acyl-carrier protein] + NADP+ in the cytosol. 3-oxoacyl-[acyl-carrier-protein] reductase (n-C4:0) (EC 1.1.1.100), encoded by WP_038558327.1 or WP_038562257.1 or WP_038563563.1 or WP_051748272.1.
- (3R)-3-Hydroxyacyl-[acyl-carrier protein] -> But-2-enoyl-[acyl-carrier protein] + H2O in the cytosol. 3-hydroxyacyl-[acyl-carrier-protein] dehydratase (n-C4:0) (EC 4.2.1.58), no gene assigned.
- But-2-enoyl-[acyl-carrier protein] + H+ + NADH -> Butyryl-ACP (n-C4:0ACP) + NAD+ in the cytosol. Enoyl-[acyl-carrier-protein] reductase (NADH) (n-C4:0) (EC 2.3.1.-), no gene assigned.
- Butyryl-ACP (n-C4:0ACP) + H+ + Malonyl-[acyl-carrier protein] -> 3-Oxohexanoyl-[acyl-carrier protein] + Acyl carrier protein + CO2 in the cytosol. 3-oxoacyl-[acyl-carrier-protein] synthase (n-C6:0) (EC 2.3.1.86), encoded by WP_038562153.1.
- 3-Oxohexanoyl-[acyl-carrier protein] + H+ + NADPH <-> (R)-3-Hydroxyhexanoyl-[acyl-carrier protein] + NADP+ in the cytosol. 3-oxoacyl-[acyl-carrier-protein] reductase (n-C6:0) (EC 2.3.1.86), encoded by WP_038558327.1 or WP_038562257.1 or WP_038563563.1 or WP_051748272.1.
- (R)-3-Hydroxyhexanoyl-[acyl-carrier protein] -> H2O + Trans-Hex-2-enoyl-[acyl-carrier protein] in the cytosol. 3-hydroxyacyl-[acyl-carrier-protein] dehydratase (n-C6:0) (EC 4.2.1.59), no gene assigned.
- H+ + NADH + Trans-Hex-2-enoyl-[acyl-carrier protein] -> Hexanoyl-ACP (n-C6:0ACP) + NAD+ in the cytosol. Enoyl-[acyl-carrier-protein] reductase (NADH) (n-C6:0) (EC 2.3.1.-), no gene assigned.
- H+ + Hexanoyl-ACP (n-C6:0ACP) + Malonyl-[acyl-carrier protein] -> 3-Oxooctanoyl-[acyl-carrier protein] + Acyl carrier protein + CO2 in the cytosol. 3-oxoacyl-[acyl-carrier-protein] synthase (n-C8:0) (EC 2.3.1.86), encoded by WP_038562153.1.
- 3-Oxooctanoyl-[acyl-carrier protein] + H+ + NADPH <-> (R)-3-Hydroxyoctanoyl-[acyl-carrier protein] + NADP+ in the cytosol. 3-oxoacyl-[acyl-carrier-protein] reductase (n-C8:0) (EC 2.3.1.86), encoded by WP_038558327.1 or WP_038562257.1 or WP_038563563.1 or WP_051748272.1.
- (R)-3-Hydroxyoctanoyl-[acyl-carrier protein] -> H2O + Trans-Oct-2-enoyl-[acyl-carrier protein] in the cytosol. 3-hydroxyacyl-[acyl-carrier-protein] dehydratase (n-C8:0) (EC 4.2.1.59), no gene assigned.
- H+ + NADH + Trans-Oct-2-enoyl-[acyl-carrier protein] -> NAD+ + Octanoyl-ACP (n-C8:0ACP) in the cytosol. Enoyl-[acyl-carrier-protein] reductase (NADH) (n-C8:0) (EC 2.3.1.-), no gene assigned.
- H+ + Malonyl-[acyl-carrier protein] + Octanoyl-ACP (n-C8:0ACP) -> 3-Oxodecanoyl-[acyl-carrier protein] + Acyl carrier protein + CO2 in the cytosol. 3-oxoacyl-[acyl-carrier-protein] synthase (n-C10:0) (EC 2.3.1.86), encoded by WP_038562153.1.
- 3-Oxodecanoyl-[acyl-carrier protein] + H+ + NADPH <-> (R)-3-Hydroxydecanoyl-[acyl-carrier protein] + NADP+ in the cytosol. 3-oxoacyl-[acyl-carrier-protein] reductase (n-C10:0) (EC 2.3.1.86), encoded by WP_038558327.1 or WP_038562257.1 or WP_038563563.1 or WP_051748272.1.
- (R)-3-Hydroxydecanoyl-[acyl-carrier protein] -> H2O + Trans-Dec-2-enoyl-[acyl-carrier protein] in the cytosol. 3-hydroxyacyl-[acyl-carrier-protein] dehydratase (n-C10:0) (EC 4.2.1.59), no gene assigned.
- Trans-Dec-2-enoyl-[acyl-carrier protein] <-> Cis-dec-3-enoyl-[acyl-carrier protein] (n-C10:1) in the cytosol. Trans-2-decenoyl-ACP isomerase, no gene assigned.
- Cis-dec-3-enoyl-[acyl-carrier protein] (n-C10:1) + H+ + Malonyl-[acyl-carrier protein] -> 3-oxo-cis-dodec-5-enoyl-[acyl-carrier protein] + Acyl carrier protein + CO2 in the cytosol. 3-oxoacyl-[acyl-carrier-protein] synthase (n-C12:1) (EC 2.3.1.41), encoded by WP_038562153.1.
- 3-oxo-cis-dodec-5-enoyl-[acyl-carrier protein] + H+ + NADPH -> (R)-3-hydroxy-cis-dodec-5-enoyl-[acyl-carrier protein] + NADP+ in the cytosol. 3-oxoacyl-[acyl-carrier-protein] reductase (n-C12:1) (EC 1.1.1.100), encoded by WP_038558327.1 or WP_038562257.1 or WP_038563563.1 or WP_051748272.1.
- (R)-3-hydroxy-cis-dodec-5-enoyl-[acyl-carrier protein] -> H2O + Trans-3-cis-5-dodecenoyl-[acyl-carrier protein] in the cytosol. 3-hydroxyacyl-[acyl-carrier-protein] dehydratase (n-C12:1) (EC 4.2.1.61), no gene assigned.
- H+ + NADH + Trans-3-cis-5-dodecenoyl-[acyl-carrier protein] -> Cis-dodec-5-enoyl-[acyl-carrier protein] (n-C12:1) + NAD+ in the cytosol. Enoyl-[acyl-carrier-protein] reductase (NADH) (n-C12:1) (EC 1.3.1.9), no gene assigned.
- Cis-dodec-5-enoyl-[acyl-carrier protein] (n-C12:1) + H+ + Malonyl-[acyl-carrier protein] -> 3-oxo-cis-myristol-7-eoyl-[acyl-carrier protein] + Acyl carrier protein + CO2 in the cytosol. 3-oxoacyl-[acyl-carrier-protein] synthase (n-C14:1) (EC 2.3.1.41), encoded by WP_038562153.1.
- 3-oxo-cis-myristol-7-eoyl-[acyl-carrier protein] + H+ + NADPH -> (R)-3-hydroxy-cis-myristol-7-eoyl-[acyl-carrier protein] + NADP+ in the cytosol. 3-oxoacyl-[acyl-carrier-protein] reductase (n-C14:1) (EC 1.1.1.100), encoded by WP_038558327.1 or WP_038562257.1 or WP_038563563.1 or WP_051748272.1.
- (R)-3-hydroxy-cis-myristol-7-eoyl-[acyl-carrier protein] -> H2O + Trans-3-cis-7-myristoleoyl-[acyl-carrier protein] in the cytosol. 3-hydroxyacyl-[acyl-carrier-protein] dehydratase (n-C14:1) (EC 4.2.1.61), no gene assigned.
- H+ + NADH + Trans-3-cis-7-myristoleoyl-[acyl-carrier protein] -> NAD+ + Cis-tetradec-7-enoyl-[acyl-carrier protein] (n-C14:1) in the cytosol. Enoyl-[acyl-carrier-protein] reductase (NADH) (n-C14:1) (EC 1.3.1.9), no gene assigned.
- H+ + Malonyl-[acyl-carrier protein] + Cis-tetradec-7-enoyl-[acyl-carrier protein] (n-C14:1) -> 3-oxo-cis-palm-9-eoyl-[acyl-carrier protein] + Acyl carrier protein + CO2 in the cytosol. 3-oxoacyl-[acyl-carrier-protein] synthase (n-C16:1) (EC 2.3.1.41), encoded by WP_038562153.1.
- 3-oxo-cis-palm-9-eoyl-[acyl-carrier protein] + H+ + NADPH -> (R)-3-hydroxy-cis-palm-9-eoyl-[acyl-carrier protein] + NADP+ in the cytosol. 3-oxoacyl-[acyl-carrier-protein] reductase (n-C16:1) (EC 1.1.1.100), encoded by WP_038558327.1 or WP_038562257.1 or WP_038563563.1 or WP_051748272.1.
- (R)-3-hydroxy-cis-palm-9-eoyl-[acyl-carrier protein] -> H2O + Trans-3-cis-9-palmitoleoyl-[acyl-carrier protein] in the cytosol. 3-hydroxyacyl-[acyl-carrier-protein] dehydratase (n-C16:1) (EC 4.2.1.61), no gene assigned.
- H+ + NADH + Trans-3-cis-9-palmitoleoyl-[acyl-carrier protein] -> Cis-hexadec-9-enoyl-[acyl-carrier protein] (n-C16:1) + NAD+ in the cytosol. Enoyl-[acyl-carrier-protein] reductase (NADH) (n-C16:1) (EC 1.3.1.9), no gene assigned.
- H+ + Cis-hexadec-9-enoyl-[acyl-carrier protein] (n-C16:1) + Malonyl-[acyl-carrier protein] -> 3-oxo-cis-vacc-11-enoyl-[acyl-carrier protein] + Acyl carrier protein + CO2 in the cytosol. 3-oxoacyl-[acyl-carrier-protein] synthase (n-C18:1) (EC 2.3.1.179), encoded by WP_038562153.1.
- 3-oxo-cis-vacc-11-enoyl-[acyl-carrier protein] + H+ + NADPH -> (R)-3-hydroxy-cis-vacc-11-enoyl-[acyl-carrier protein] + NADP+ in the cytosol. 3-oxoacyl-[acyl-carrier-protein] reductase (n-C18:1) (EC 1.1.1.100), encoded by WP_038558327.1 or WP_038562257.1 or WP_038563563.1 or WP_051748272.1.
- (R)-3-hydroxy-cis-vacc-11-enoyl-[acyl-carrier protein] -> H2O + Trans-3-cis-11-vacceoyl-[acyl-carrier protein] in the cytosol. 3-hydroxyacyl-[acyl-carrier-protein] dehydratase (n-C18:1) (EC 4.2.1.61), no gene assigned.
- H+ + NADPH + Trans-3-cis-11-vacceoyl-[acyl-carrier protein] -> NADP+ + Cis-octadec-11-enoyl-[acyl-carrier protein] (n-C18:1) in the cytosol. Enoyl-[acyl-carrier-protein] reductase (NADPH) (n-C18:1) (EC 1.3.1.10), no gene assigned.
- Acyl carrier protein + ATP + Tetradecanoate (n-C14:0) -> AMP + Myristoyl-ACP (n-C14:0ACP) + Diphosphate in the cytosol. Acyl-[acyl-carrier-protein] synthetase (n-C14:0) (EC 6.2.1.20), encoded by WP_084160689.1.
- H+ + Malonyl-[acyl-carrier protein] + Myristoyl-ACP (n-C14:0ACP) -> 3-Oxohexadecanoyl-[acyl-carrier protein] + Acyl carrier protein + CO2 in the cytosol. 3-oxoacyl-[acyl-carrier-protein] synthase (n-C16:0) (EC 2.3.1.86), encoded by WP_038562153.1.
- 3-Oxohexadecanoyl-[acyl-carrier protein] + H+ + NADPH <-> R-3-hydroxypalmitoyl-[acyl-carrier protein] + NADP+ in the cytosol. 3-oxoacyl-[acyl-carrier-protein] reductase (n-C16:0) (EC 2.3.1.86), encoded by WP_038558327.1 or WP_038562257.1 or WP_038563563.1 or WP_051748272.1.
- R-3-hydroxypalmitoyl-[acyl-carrier protein] -> H2O + Trans-Hexadec-2-enoyl-[acyl-carrier protein] in the cytosol. 3-hydroxyacyl-[acyl-carrier-protein] dehydratase (n-C16:0) (EC 4.2.1.59), no gene assigned.
- H+ + NADPH + Trans-Hexadec-2-enoyl-[acyl-carrier protein] -> NADP+ + Palmitoyl-ACP (n-C16:0ACP) in the cytosol. Enoyl-[acyl-carrier-protein] reductase (NADPH) (n-C16:0) (EC 1.3.1.10), no gene assigned.
- H+ + Malonyl-[acyl-carrier protein] + Palmitoyl-ACP (n-C16:0ACP) -> 3-Oxooctadecanoyl-[acyl-carrier protein] + Acyl carrier protein + CO2 in the cytosol. 3-oxoacyl-[acyl-carrier-protein] synthase (n-C18:0) (EC 2.3.1.41), encoded by WP_038562153.1.
- 3-Oxooctadecanoyl-[acyl-carrier protein] + H+ + NADPH <-> (R)-3-Hydroxyoctadecanoyl-[acyl-carrier protein] + NADP+ in the cytosol. 3-oxoacyl-[acyl-carrier-protein] reductase (n-C18:0) (EC 1.1.1.100), encoded by WP_038558327.1 or WP_038562257.1 or WP_038563563.1 or WP_051748272.1.
- (R)-3-Hydroxyoctadecanoyl-[acyl-carrier protein] -> H2O + Trans-octadec-2-enoyl-[acyl-carrier protein] in the cytosol. 3-hydroxyacyl-[acyl-carrier-protein] dehydratase (n-C18:0) (EC 4.2.1.61), no gene assigned.
- H+ + NADH + Trans-octadec-2-enoyl-[acyl-carrier protein] -> NAD+ + Octadecanoyl-ACP (n-C18:0ACP) in the cytosol. Enoyl-[acyl-carrier-protein] reductase (NADH) (n-C18:0) (EC 1.3.1.9), no gene assigned.
- Acyl carrier protein + ATP + Tetradecenoate (n-C14:1) -> AMP + Diphosphate + Cis-tetradec-7-enoyl-[acyl-carrier protein] (n-C14:1) in the cytosol. Acyl-[acyl-carrier-protein] synthetase  (n-C14:1) (EC 6.2.1.20), encoded by WP_084160689.1.
- Acyl carrier protein + ATP + Hexadecanoate (n-C16:0) -> AMP + Palmitoyl-ACP (n-C16:0ACP) + Diphosphate in the cytosol. Acyl-[acyl-carrier-protein] synthetase  (n-C16:0) (EC 6.2.1.20), encoded by WP_084160689.1.
- Acyl carrier protein + ATP + Hexadecenoate (n-C16:1) -> AMP + Cis-hexadec-9-enoyl-[acyl-carrier protein] (n-C16:1) + Diphosphate in the cytosol. Acyl-[acyl-carrier-protein] synthetase  (n-C16:1), encoded by WP_084160689.1.
- Acyl carrier protein + ATP + Octadecenoate (n-C18:1) -> AMP + Cis-octadec-11-enoyl-[acyl-carrier protein] (n-C18:1) + Diphosphate in the cytosol. Acyl-[acyl-carrier-protein] synthetase  (n-C18:1), encoded by WP_084160689.1.
- Acyl carrier protein + ATP + Octadecanoate (n-C18:0) -> AMP + Octadecanoyl-ACP (n-C18:0ACP) + Diphosphate in the cytosol. Acyl-[acyl-carrier-protein] synthetase  (n-C18:0) (EC 6.2.1.20), encoded by WP_084160689.1.
- Acyl carrier protein + ATP + Dodecanoate (n-C12:0) -> AMP + Dodecanoyl-ACP (n-C12:0ACP) + Diphosphate in the cytosol. Acyl-[acyl-carrier-protein] synthetase  (n-C12:0) (EC 6.2.1.), encoded by WP_084160689.1.
- Dodecanoyl-ACP (n-C12:0ACP) + H+ + Malonyl-[acyl-carrier protein] -> 3-Oxotetradecanoyl-[acyl-carrier protein] + Acyl carrier protein + CO2 in the cytosol. 3-oxoacyl-[acyl-carrier-protein] synthase (n-C14:0) (EC 2.3.1.86), encoded by WP_038562153.1.
- 3-Oxotetradecanoyl-[acyl-carrier protein] + H+ + NADPH <-> (R)-3-Hydroxytetradecanoyl-[acyl-carrier protein] + NADP+ in the cytosol. 3-oxoacyl-[acyl-carrier-protein] reductase (n-C14:0) (EC 2.3.1.86), encoded by WP_038558327.1 or WP_038562257.1 or WP_038563563.1 or WP_051748272.1.
- Acyl carrier protein + ATP + Decanoate (n-C10:0) -> AMP + Decanoyl-ACP (n-C10:0ACP) + Diphosphate in the cytosol. Acyl-[acyl-carrier-protein] synthetase  (n-C10:0) (EC 6.2.1.20), encoded by WP_084160689.1.
- Decanoyl-ACP (n-C10:0ACP) + H+ + Malonyl-[acyl-carrier protein] -> 3-Oxododecanoyl-[acyl-carrier protein] + Acyl carrier protein + CO2 in the cytosol. 3-oxoacyl-[acyl-carrier-protein] synthase (n-C12:0) (EC 2.3.1.86), encoded by WP_038562153.1.
- 3-Oxododecanoyl-[acyl-carrier protein] + H+ + NADPH <-> (R)-3-Hydroxydodecanoyl-[acyl-carrier protein] + NADP+ in the cytosol. 3-oxoacyl-[acyl-carrier-protein] reductase (n-C12:0) (EC 2.3.1.86), encoded by WP_038558327.1 or WP_038562257.1 or WP_038563563.1 or WP_051748272.1.
- Acyl carrier protein + ATP + Octanoate (n-C8:0) -> AMP + Octanoyl-ACP (n-C8:0ACP) + Diphosphate in the cytosol. Acyl-[acyl-carrier-protein] synthetase  (n-C8:0) (EC 6.2.1.), encoded by WP_084160689.1.
- H+ + NADPH + Trans-Hex-2-enoyl-[acyl-carrier protein] -> Hexanoyl-ACP (n-C6:0ACP) + NADP+ in the cytosol. Enoyl-[acyl-carrier-protein] reductase (NADPH) (n-C6:0) (EC 2.3.1.86), no gene assigned.
- But-2-enoyl-[acyl-carrier protein] + H+ + NADPH -> Butyryl-ACP (n-C4:0ACP) + NADP+ in the cytosol. Enoyl-[acyl-carrier-protein] reductase (NADPH) (n-C4:0) (EC 2.3.1.86), no gene assigned.
- 2 D-Alanine + ATP <-> ADP + D-Alanyl-D-alanine + H+ + Phosphate in the cytosol. D-alanine-D-alanine ligase (reversible) (EC 6.3.2.4), encoded by WP_038558016.1.
- D-Alanyl-D-alanine + ATP + UDP-N-acetylmuramoyl-L-alanyl-D-gamma-glutamyl-meso-2,6-diaminopimelate -> ADP + H+ + Phosphate + UDP-N-acetylmuramoyl-L-alanyl-D-glutamyl-meso-2,6-diaminopimeloyl-D-alanyl-D-alanine in the cytosol. UDP-N-acetylmuramoyl-L-alanyl-D-glutamyl-meso-2,6-diaminopimeloyl-D-alanyl-D-alanine synthetase (EC 6.3.2.10), encoded by WP_038559952.1.
- Undecaprenyl phosphate + UDP-N-acetylmuramoyl-L-alanyl-D-glutamyl-meso-2,6-diaminopimeloyl-D-alanyl-D-alanine -> Undecaprenyl-diphospho-N-acetylmuramoyl-L-alanyl-D-glutamyl-meso-2,6-diaminopimeloyl-D-alanyl-D-alanine + UMP in the cytosol. Phospho-N-acetylmuramoyl-pentapeptide-transferase (meso-2,6-diaminopimelate) (EC 2.7.8.13), encoded by WP_038559955.1.
- UDP-N-acetyl-D-glucosamine + Undecaprenyl-diphospho-N-acetylmuramoyl-L-alanyl-D-glutamyl-meso-2,6-diaminopimeloyl-D-alanyl-D-alanine -> H+ + Undecaprenyl-diphospho-N-acetylmuramoyl-(N-acetylglucosamine)-L-ala-D-glu-meso-2,6-diaminopimeloyl-D-ala-D-ala + UDP in the cytosol. UDP-N-acetylglucosamine-N-acetylmuramyl-(pentapeptide)pyrophosphoryl-undecaprenol N-acetylglucosamine transferase (EC 2.4.1.227), encoded by WP_038565621.1.
- Decanoyl-CoA (n-C10:0CoA) + H2O -> CoA + Decanoate (n-C10:0) + H+ in the cytosol. Fatty-acid-CoA thioesterase (decanoate) (EC 3.1.2.2), no gene assigned.
- Dodecanoyl-CoA (n-C12:0CoA) + H2O -> CoA + Dodecanoate (n-C12:0) + H+ in the cytosol. Fatty-acid-CoA thioesterase (dodecanoate) (EC 3.1.2.2), no gene assigned.
- H2O + Palmitoyl-CoA (n-C16:0CoA) -> CoA + H+ + Hexadecanoate (n-C16:0) in the cytosol. Fatty-acid-CoA thioesterase (hexadecanoate) (EC 3.1.2.22), encoded by WP_038563926.1.
- ATP [cytosol] + CoA [cytosol] + H+ [periplasm] + Tetradecanoate (n-C14:0) [periplasm] -> AMP [cytosol] + H+ [cytosol] + Diphosphate [cytosol] + Tetradecanoyl-CoA (n-C14:0CoA) [cytosol]. Fatty-acid-CoA ligase (tetradecanoate transport via vectoral Co-A coupling), no gene assigned.
- H2O + Tetradecanoyl-CoA (n-C14:0CoA) -> CoA + H+ + Tetradecanoate (n-C14:0) in the cytosol. Fatty-acid-CoA thioesterase (tetradecanoate) (EC 3.1.2.2), encoded by WP_038563926.1.
- ATP [cytosol] + CoA [cytosol] + H+ [periplasm] + Hexadecenoate (n-C16:1) [periplasm] -> AMP [cytosol] + H+ [cytosol] + Hexadecenoyl-CoA (n-C16:1CoA) [cytosol] + Diphosphate [cytosol]. Fatty-acid-CoA ligase (hexadecenoate transport via vectoral Co-A coupling), no gene assigned.
- H2O + Hexadecenoyl-CoA (n-C16:1CoA) -> CoA + H+ + Hexadecenoate (n-C16:1) in the cytosol. Fatty-acid-CoA thioesterase (hexadecenoate), encoded by WP_038563926.1.
- ATP [cytosol] + CoA [cytosol] + H+ [periplasm] + Octadecenoate (n-C18:1) [periplasm] -> AMP [cytosol] + H+ [cytosol] + Octadecenoyl-CoA (n-C18:1CoA) [cytosol] + Diphosphate [cytosol]. Fatty-acid-CoA ligase (octadecenoate transport via vectoral Co-A coupling), no gene assigned.
- Acetyl-CoA + D-Glucosamine 1-phosphate -> N-Acetyl-D-glucosamine 1-phosphate + CoA + H+ in the cytosol. Glucosamine-1-phosphate N-acetyltransferase (EC 2.3.1.157), encoded by WP_038562449.1.
- N-Acetyl-D-glucosamine 1-phosphate + H+ + UTP -> Diphosphate + UDP-N-acetyl-D-glucosamine in the cytosol. UDP-N-acetylglucosamine diphosphorylase (EC 2.7.7.23), encoded by WP_038562449.1.
- Phosphoenolpyruvate + UDP-N-acetyl-D-glucosamine -> Phosphate + UDP-N-acetyl-3-O-(1-carboxyvinyl)-D-glucosamine in the cytosol. UDP-N-acetylglucosamine 1-carboxyvinyltransferase (EC 2.5.1.7), encoded by WP_038559062.1 or WP_038564032.1 or WP_051748310.1.
- H+ + NADPH + UDP-N-acetyl-3-O-(1-carboxyvinyl)-D-glucosamine -> NADP+ + UDP-N-acetylmuramate in the cytosol. UDP-N-acetylenolpyruvoylglucosamine reductase (EC 1.3.1.98), encoded by WP_038566329.1.
- L-Alanine + ATP + UDP-N-acetylmuramate -> ADP + H+ + Phosphate + UDP-N-acetylmuramoyl-L-alanine in the cytosol. UDP-N-acetylmuramoyl-L-alanine synthetase (EC 6.3.2.8), encoded by WP_038562304.1.
- ATP + D-Glutamate + UDP-N-acetylmuramoyl-L-alanine -> ADP + H+ + Phosphate + UDP-N-acetylmuramoyl-L-alanyl-D-glutamate in the cytosol. UDP-N-acetylmuramoyl-L-alanyl-D-glutamate synthetase (EC 6.3.2.9), encoded by WP_038559958.1.
- Meso-2,6-Diaminoheptanedioate + ATP + UDP-N-acetylmuramoyl-L-alanyl-D-glutamate -> ADP + H+ + Phosphate + UDP-N-acetylmuramoyl-L-alanyl-D-gamma-glutamyl-meso-2,6-diaminopimelate in the cytosol. UDP-N-acetylmuramoyl-L-alanyl-D-glutamyl-meso-2,6-diaminopimelate synthetase (EC 6.3.2.13), encoded by WP_038558505.1 or WP_084160674.1.
- D-Glucose 1-phosphate + H+ + UTP -> Diphosphate + UDPglucose in the cytosol. UTP-glucose-1-phosphate uridylyltransferase (irreversible) (EC 2.7.7.9), encoded by WP_038564232.1.
- H2O + 2 NAD+ + UDPglucose -> 3 H+ + 2 NADH + UDP-D-glucuronate in the cytosol. UDPglucose 6-dehydrogenase (EC 1.1.1.22), encoded by WP_038564286.1.
- D-Fructose 6-phosphate + L-Glutamine -> D-Glucosamine 6-phosphate + L-Glutamate in the cytosol. Glutamine-fructose-6-phosphate transaminase (EC 2.6.1.16), encoded by WP_038557573.1.
- D-Glucosamine 1-phosphate <-> D-Glucosamine 6-phosphate in the cytosol. Phosphoglucosamine mutase (EC 5.4.2.10), encoded by WP_038557571.1.
- D-Glutamate <-> L-Glutamate in the cytosol. Glutamate racemase (EC 5.1.1.3), encoded by WP_038561937.1.
- H2O + Two linked disacharide pentapeptide and tripeptide murein units (uncrosslinked, middle of chain) -> D-Alanine + Two linked disacharide tetrapeptide and tripeptide murein units (uncrosslinked, middle of chain) in the extracellular space. Murein D,D-carboxypeptidase (murein5p3p) (periplasm) (EC 3.4.16.4), encoded by WP_038561047.1.
- H2O + 1D-myo-Inositol 1-phosphate -> Myo-Inositol + Phosphate in the cytosol. Myo-inositol 1-phosphatase (EC 3.1.3.25), encoded by WP_038559865.1.
- 2 Undecaprenyl-diphospho-N-acetylmuramoyl-(N-acetylglucosamine)-L-ala-D-glu-meso-2,6-diaminopimeloyl-D-ala-D-ala -> 2 H+ + Two linked disacharide pentapeptide murein units (uncrosslinked, middle of chain) + 2 Undecaprenyl diphosphate in the extracellular space. Murein polymerizing transglycosylase, encoded by WP_038560846.1.
- Two linked disacharide pentapeptide murein units (uncrosslinked, middle of chain) -> D-Alanine + Two disacharide linked murein units, pentapeptide crosslinked tetrapeptide (A2pm->D-ala) (middle of chain) in the extracellular space. Murein crosslinking transpeptidase 1A:(A2pm->D-ala) (periplasm), encoded by WP_038560846.1.
- H2O + Two disacharide linked murein units, pentapeptide crosslinked tetrapeptide (A2pm->D-ala) (middle of chain) -> D-Alanine + Two disacharide linked murein units, tetrapeptide corsslinked tetrapeptide (A2pm->D-ala) (middle of chain) in the extracellular space. Murein D,D-carboxypeptidase (murein5px4p) (periplasm) (EC 3.4.16.4), encoded by WP_038561047.1.
- Two linked disacharide pentapeptide murein units (uncrosslinked, middle of chain) -> D-Alanyl-D-alanine + Two disacharide linked murein units, pentapeptide corsslinked tripeptide (A2pm->A2pm) (middle of chain) in the extracellular space. Murein crosslinking transpeptidase 1B:(A2pm->A2pm) (periplasm), encoded by WP_038560846.1.
- H2O + Two linked disacharide pentapeptide murein units (uncrosslinked, middle of chain) -> D-Alanine + Two linked disacharide pentapeptide and tetrapeptide murein units (uncrosslinked, middle of chain) in the extracellular space. Murein D,D-carboxypeptidase (murein5p5p) (periplasm) (EC 3.4.16.4), encoded by WP_038561047.1.
- H2O + Two linked disacharide pentapeptide and tetrapeptide murein units (uncrosslinked, middle of chain) -> D-Alanine + Two linked disacharide tetrapeptide murein units (uncrosslinked, middle of chain) in the extracellular space. Murein D,D-carboxypeptidase (murein5p4p) (periplasm) (EC 3.4.16.4), encoded by WP_038561047.1.
- Two linked disacharide pentapeptide murein units (uncrosslinked, middle of chain) + Undecaprenyl-diphospho-N-acetylmuramoyl-(N-acetylglucosamine)-L-ala-D-glu-meso-2,6-diaminopimeloyl-D-ala-D-ala -> H+ + Three linked disacharide pentapeptide murein units (uncrosslinked, middle of chain) + Undecaprenyl diphosphate in the extracellular space. Murein polymerizing transglycosylase 2 (three linked units), encoded by WP_038560846.1.
- Three linked disacharide pentapeptide murein units (uncrosslinked, middle of chain) -> 2 D-Alanine + Three disacharide linked murein units (pentapeptide crosslinked tetrapeptide (A2pm->D-ala) tetrapeptide corsslinked tetrapeptide (A2pm->D-ala)) (middle of chain) in the extracellular space. Murein crosslinking transpeptidase 1A:(A2pm->D-ala) (periplasm), encoded by WP_038560846.1.
- H2O + Three disacharide linked murein units (pentapeptide crosslinked tetrapeptide (A2pm->D-ala) tetrapeptide corsslinked tetrapeptide (A2pm->D-ala)) (middle of chain) -> D-Alanine + Three disacharide linked murein units (tetrapeptide crosslinked tetrapeptide (A2pm->D-ala) & tetrapeptide corsslinked tetrapeptide (A2pm->D-ala)) (middle of chain) in the extracellular space. Murein D,D-carboxypeptidase (murein5px4px4p) (periplasm) (EC 3.4.16.4), encoded by WP_038561047.1.
- H2O + Undecaprenyl diphosphate -> H+ + Phosphate + Undecaprenyl phosphate in the extracellular space. Undecaprenyl-diphosphatase (periplasm), encoded by WP_038562961.1.
- DTDP-4-dehydro-6-deoxy-L-mannose + H+ + NADPH -> DTDP-L-rhamnose + NADP+ in the cytosol. DTDP-4-dehydrorhamnose reductase (EC 1.1.1.133), encoded by WP_038563470.1.
- H2O + Undecaprenyl diphosphate -> H+ + Phosphate + Undecaprenyl phosphate in the cytosol. Undecaprenyl-diphosphatase, encoded by WP_038562961.1 or WP_038564803.1.
- GDP-D-mannose + H2O -> GMP + 2 H+ + D-Mannose 1-phosphate in the cytosol. GDP-mannose phyrophosphatase (EC 3.6.1.21), no gene assigned.
- GDP + H+ + D-Mannose 1-phosphate -> GDP-D-mannose + Phosphate in the cytosol. Mannose-1-phosphate guanylyltransferase (GDP) (EC 2.7.7.22), encoded by WP_038564253.1.